A KEGG organism pathway
Organism: Butyricimonas virosa (Prokaryotes > Bacteria > Bacteroidota > Butyricimonas)
Projected from a reference pathway through KEGG orthologs, so not all of it need apply to this organism.

Reaction sequence 1 (genes listed for only part of it)
(1) D-Glucose 1-phosphate => UDP-glucose. Reaction R00289. No gene is listed for this step.
(2) UDP-glucose => Amylose. UDP-glucose + Amylose <=> UDP + Amylose (R00292, EC 2.4.1.11). Catalysed by glycogen phosphorylase/synthase: glgP (I6J59_15245).
(3) From the substrate of step 1: D-Glucose 1-phosphate => ADP-glucose. Reaction R00948. No gene is listed for this step.
(4) ADP-glucose => Amylose. ADP-glucose + Amylose <=> ADP + Amylose (R02421, EC 2.4.1.21). Catalysed by starch synthase: I6J59_18430.
(5) Amylose <=> Starch (R02110, EC 2.4.1.18). Catalysed by 1,4-alpha-glucan branching enzyme: I6J59_15265.

Reaction sequence 2
(1) Starch => D-Glucose 1-phosphate. Starch + Orthophosphate <=> Amylose + D-Glucose 1-phosphate (R02111, EC 2.4.1.1). Catalysed by glycogen phosphorylase/synthase: glgP.
(2) D-Glucose 1-phosphate <=> D-Glucose 6-phosphate (R08639, EC 5.4.2.2). Catalysed by phosphoglucomutase: I6J59_05920.

Further reactions
- D-Glucose 1-phosphate => CDP-glucose. CTP + D-Glucose 1-phosphate <=> Diphosphate + CDP-glucose (R00956, EC 2.7.7.33). Catalysed by glucose-1-phosphate cytidylyltransferase: rfbF (I6J59_14355).
- D-Glucose => D-Glucose 6-phosphate. ATP + D-Glucose <=> ADP + D-Glucose 6-phosphate (R00299, EC 2.7.1.2). Catalysed by glucokinase: I6J59_03215, I6J59_07180, I6J59_10085.
- D-Glucose 6-phosphate <=> D-Fructose 6-phosphate (R00771, EC 5.3.1.9). Catalysed by glucose-6-phosphate isomerase: I6J59_13470.
- Starch <=> Dextrin + Maltose (R02112, EC 3.2.1.1). Catalysed by alpha-amylase: I6J59_15250.
- Maltodextrin => Maltose. Maltodextrin + H2O <=> Maltose (R11262, EC 3.2.1.1). Catalysed by alpha-amylase: I6J59_15250.
- D-Fructose => D-Fructose 6-phosphate. ATP + D-Fructose <=> ADP + D-Fructose 6-phosphate (R00760, EC 2.7.1.4). Catalysed by fructokinase: I6J59_08365.

This pathway is Starch and sucrose metabolism - Butyricimonas virosa.
KEGG pathway bvir00500
Class: Metabolism > Carbohydrate metabolism
